Nitrate reduction (assimilation) in Devosia equisanguinis

Class: Nitrogen metabolism. Proteins placed by automatic annotation (unreviewed entries).

Other members. Genes: nasD (DEVEQU_02295, A0A447ICF2)
